Organism: Komagataeibacter melaceti. Proteins placed by automatic annotation (unreviewed entries).

Sub-pathway: glutaryl-CoA from L-lysine
Step 6 of 6: dihydrolipoyllysine-residue succinyltransferase (EC 2.3.1.61). Genes: DY926_08465 (A0A371Z0H4)
  N(6)-[(R)-dihydrolipoyl]-L-lysyl-[protein] + succinyl-CoA = N(6)-[(R)-S(8)-succinyldihydrolipoyl]-L-lysyl-[protein] + CoA [RHEA:15213]

Pathway: L-lysine degradation via saccharopine pathway (amino-acid degradation) in Komagataeibacter melaceti.
